Organism: Persephonella marina EX-H1. Proteins placed by automatic annotation (unreviewed entries).

Member: molybdopterin molybdotransferase (EC 2.10.1.1). Genes: PERMA_1120 (C0QQG0)
  adenylyl-molybdopterin + molybdate = Mo-molybdopterin + AMP + H(+) [RHEA:35047]
Member: cyclic pyranopterin monophosphate synthase (EC 4.6.1.17). Genes: PERMA_1566 (C0QRN7)
  (8S)-3',8-cyclo-7,8-dihydroguanosine 5'-triphosphate = cyclic pyranopterin phosphate + diphosphate [RHEA:49580]
Other members. Genes: moaD (PERMA_0152, C0QTD5)

Pathway: molybdopterin biosynthesis (cofactor biosynthesis) in Persephonella marina EX-H1.
